Organism: Leptolinea tardivitalis. Proteins placed by automatic annotation (unreviewed entries).

Sub-pathway: (S)-dihydroorotate from bicarbonate
Step 1 of 3: carbamoyl-phosphate synthase (glutamine-hydrolyzing) (EC 6.3.5.5); glutaminase (EC 3.5.1.2). Genes: carA (ADM99_03625, A0A0P6XES9)
  hydrogencarbonate + L-glutamine + 2 ATP + H2O = carbamoyl phosphate + L-glutamate + 2 ADP + phosphate + 2 H(+) [RHEA:18633]
  L-glutamine + H2O = L-glutamate + NH4(+) [RHEA:15889]
Step 1 of 3: carbamoyl-phosphate synthase (glutamine-hydrolyzing) (EC 6.3.5.5); carbamoyl-phosphate synthase (ammonia) (EC 6.3.4.16). Genes: carB (ADM99_03620, A0A0P6WSV1)
  hydrogencarbonate + L-glutamine + 2 ATP + H2O = carbamoyl phosphate + L-glutamate + 2 ADP + phosphate + 2 H(+) [RHEA:18633]
  hydrogencarbonate + NH4(+) + 2 ATP = carbamoyl phosphate + 2 ADP + phosphate + 2 H(+) [RHEA:18029]
Step 2 of 3: aspartate carbamoyltransferase (EC 2.1.3.2). Genes: pyrB (ADM99_04585, A0A0P6X235), ADM99_01465 (A0A0P6XII1)
  carbamoyl phosphate + L-aspartate = N-carbamoyl-L-aspartate + phosphate + H(+) [RHEA:20013]

Sub-pathway: orotate from (S)-dihydroorotate (quinone route)
Step 1 of 1: dihydroorotate dehydrogenase (quinone) (EC 1.3.5.2). Genes: pyrD (ADM99_04575, A0A0P6XW44)
  (S)-dihydroorotate + a quinone = orotate + a quinol [RHEA:30187]

Not placed at a step:
Member: dihydrouracil dehydrogenase (NAD(+)) (EC 1.3.1.1). Genes: ADM99_03945 (A0A0P6WT07)
  5,6-dihydrothymine + NAD(+) = thymine + NADH + H(+) [RHEA:28791]
  5,6-dihydrouracil + NAD(+) = uracil + NADH + H(+) [RHEA:20189]
Other members. Genes: ADM99_16320 (A0A0N8GKU3)

Pathway: UMP biosynthesis via de novo pathway (pyrimidine metabolism) in Leptolinea tardivitalis.
